Organism: Chenopodium quinoa
Source: MapMan bin assignment (PLAZA 5.0)

Genes assigned to this bin (2):
- AUR62023093
- LOC110705707 (50S ribosomal protein L1, chloroplastic-like)

MapMan bin: Protein biosynthesis > organelle machinery > plastidial ribosome > large ribosomal subunit proteome > component psRPL1
Identifier: 17.7.2.1.1
Parent bin: Protein biosynthesis > organelle machinery > plastidial ribosome > large ribosomal subunit proteome
